Vesicle trafficking > post-Golgi trafficking > target membrane fusion > membrane fusion complexes > Qc-type SNARE components > SYP6-group component
Digitaria exilis, MapMan bin assignment (PLAZA 5.0)

Identifier: 22.3.5.1.4.2
Parent bin: Vesicle trafficking > post-Golgi trafficking > target membrane fusion > membrane fusion complexes > Qc-type SNARE components

Genes assigned to this bin (4):
- Dexi5A01G0039740
- Dexi5B01G0039380
- Dexi8A01G0004240
- Dexi8B01G0003610
